2292441.3 (emmamglass/ProbioticsAndWomensHealth): Ubiquinone and other terpenoid-quinone biosynthesis
Organism: Paratractidigestivibacter faecalis
12 reactions and 7 genes.
The model file names no subsystems; reactions are grouped by the subsystem or pathway that their identifiers have in BiGG, VMH, KEGG or MetaCyc, so a group may be only a fragment of its pathway.
Gene identifiers with a prefix, such as agv:OJF2_52580, appear to be sequence matches in KEGG and can belong to other species.

1. R08774, EC 2.1.1.201
   2-Polyprenyl-6-methoxy-1,4-benzoquinone + S-Adenosyl-L-methionine ⇌ 2-Polyprenyl-3-methyl-6-methoxy-1,4-benzoquinone + S-Adenosyl-homocysteine + H+  (cytosol)
   Genes: agv:OJF2_52580

2. S-Adenosyl-L-Methione:Demethylmenaquinone Methyltransferase, EC 2.1.1.163
   2dmmq7 + S-Adenosyl-L-methionine ⇌ mql7 + S-Adenosyl-homocysteine + H+  (cytosol)
   Genes: agv:OJF2_52580

3. S-adenosyl-L-methione:demethylmenaquinol methyltransferase, EC 2.1.1.163
   Demethylmenaquinol + S-Adenosyl-L-methionine ⇌ Menaquinol + S-Adenosyl-homocysteine + H+  (cytosol)
   Genes: agv:OJF2_52580

4. R05614, EC 2.1.1.64
   2-Octaprenyl-3-methyl-5-hydroxy-6-methoxy-1,4-benzoquinone + S-Adenosyl-L-methionine ⇌ Ubiquinone-8 + S-Adenosyl-homocysteine + 3 H+  (cytosol)
   Genes: nsi:A6J88_04270

5. S-Adenosyl-L-Methionine:3-(All-Trans-Octaprenyl)Benzene-1,2-Diol 2-O-Methyltransferase, EC 2.1.1.222
   2-Octaprenyl-6-hydroxyphenol + S-Adenosyl-L-methionine ⇌ 2-Octaprenyl-6-methoxyphenol + S-Adenosyl-homocysteine + H+  (cytosol)
   Genes: nsi:A6J88_04270

6. S-Adenosyl-L-Methionine:3-Polyprenylcatechol 1-O-Methyltransferase;, EC 2.1.1.-, 2.1.1.222
   3-Polyprenylcatechol + S-Adenosyl-L-methionine ⇌ 2-Polyprenyl-6-methoxyphenol + S-Adenosyl-homocysteine + H+  (cytosol)
   Genes: nsi:A6J88_04270

7. R08781, EC 2.1.1.114, 2.1.1.64
   2-Polyprenyl-3-methyl-5-hydroxy-6-methoxy-1,4-benzoquinone + S-Adenosyl-L-methionine ⇌ S-Adenosyl-homocysteine + Q  (cytosol)
   Genes: nsi:A6J88_04270

8. Nadh:Menaquinone Oxidoreductase, EC 1.6.5.2
   NADH + H+ + mql7 ⇌ NAD + Menaquinol  (cytosol)
   Genes: samy:DB32_002652

9. rxn03397_c, EC 2.1.1.201
   2-Octaprenyl-6-methoxy-1,4-benzoquinone + S-Adenosyl-L-methionine → 2-Octaprenyl-3-methyl-6-methoxy-1,4-benzoquinone + S-Adenosyl-homocysteine + H+  (cytosol)
   Genes: agv:OJF2_52580

10. rxn04674, EC 2.1.1.163
   Demethylphylloquinone + S-Adenosyl-L-methionine → Vitamin K1 + S-Adenosyl-homocysteine + H+  (cytosol)
   Genes: agv:OJF2_52580

11. R07501, EC 2.1.1.-, 2.1.1.295
   2-Methyl-6-phytylquinol + S-Adenosyl-L-methionine → 2,3-Dimethyl-5-phytylquinol + S-Adenosyl-homocysteine + H+  (cytosol)
   Genes: mvz:myaer102_32120

12. Tyrosine Transaminase, EC 2.6.1.1, 2.6.1.5, 2.6.1.57
   L-Tyrosine + 2-Oxoglutarate ⇌ p-hydroxyphenylpyruvate + L-Glutamate  (cytosol)
   Genes: ols:Olsu_0095 or mdv:C5Q96_00430 or caer:CSV91_06650